EMBL GEMs Nakamurella panacisegetis P4 7 KCTC 19426 CECT 7604: Methionine Metabolism
Organism: Nakamurella panacisegetis P4 7 KCTC 19426 CECT 7604
18 reactions and 11 genes.
The model file names no subsystems; reactions are grouped by the subsystem or pathway that their identifiers have in BiGG, VMH, KEGG or MetaCyc, so a group may be only a fragment of its pathway.

1. Homoserine O trans acetylase, EC 2.3.1.31
   Acetyl-CoA + L-Homoserine <=> CoA + O Acetyl L homoserine  (cytosol)
   Genes: WP_090474457.1

2. O acetylhomoserine  thiol  lyase, EC 2.5.1.49
   Hydrogen sulfide + O Acetyl L homoserine => Acetate + H+ + L-Homocysteine  (cytosol)

3. Adenosylhomocysteinase, EC 3.3.1.1
   S-Adenosyl-L-homocysteine + H2O <=> Adenosine + L-Homocysteine  (cytosol)
   Genes: WP_090474302.1

4. Cystathionine beta synthase, EC 4.2.1.22
   L-Homocysteine + L-Serine => L-Cystathionine + H2O  (cytosol)
   Genes: WP_090474430.1

5. Cystathionine g lyase, EC 4.4.1.1
   L-Cystathionine + H2O => 2-Oxobutanoate + L-Cysteine + Ammonium  (cytosol)
   Genes: WP_090480224.1

6. O-succinylhomoserine lyase (L-cysteine), EC 2.5.1.48
   L-Cysteine + O-Succinyl-L-homoserine => L-Cystathionine + H+ + Succinate  (cytosol)
   Genes: WP_090480224.1

7. Cystathionine b-lyase, EC 4.4.1.8
   L-Cystathionine + H2O => L-Homocysteine + Ammonium + Pyruvate  (cytosol)
   Genes: WP_090474458.1 or WP_090480224.1

8. Homocysteine S-methyltransferase, EC 2.1.1.10
   S-Adenosyl-L-methionine + L-Homocysteine => S-Adenosyl-L-homocysteine + H+ + L-Methionine  (cytosol)
   Genes: WP_090474526.1 or WP_090476213.1

9. Methionine adenosyltransferase, EC 2.5.1.6
   ATP + H2O + L-Methionine => S-Adenosyl-L-methionine + Phosphate + Diphosphate  (cytosol)
   Genes: WP_090476785.1

10. Methionine oxidation (spontaneous)
   Hydrogen peroxide + L-Methionine => H2O + L-Methionine Sulfoxide  (cytosol)
   Genes: none (spontaneous)

11. L-methionine-S-oxide reductase, EC 1.8.4.14
   L-Methionine Sulfoxide + Reduced thioredoxin => H2O + L-Methionine + Oxidized thioredoxin  (cytosol)
   Genes: WP_090480236.1

12. Methionine oxidation 2 (spontaneous)
   Hydrogen peroxide + L-Methionine => H2O + L-methionine-R-sulfoxide  (cytosol)
   Genes: none (spontaneous)

13. L-methionine-R-sulfoxide reductase, EC 1.8.4.14
   L-methionine-R-sulfoxide + Reduced thioredoxin => H2O + L-Methionine + Oxidized thioredoxin  (cytosol)
   Genes: WP_090477311.1

14. Methionine synthase, EC 2.1.1.13
   5-Methyltetrahydrofolate + L-Homocysteine => H+ + L-Methionine + 5,6,7,8-Tetrahydrofolate  (cytosol)
   Genes: WP_090475432.1

15. METS, EC 2.1.1.13
   5-Methyltetrahydrofolate + L-Homocysteine => L-Methionine + 5,6,7,8-Tetrahydrofolate  (cytosol)
   Genes: WP_090475432.1

16. Homoserine O-succinyltransferase, EC 2.3.1.46
   L-Homoserine + Succinyl-CoA => CoA + O-Succinyl-L-homoserine  (cytosol)

17. O-succinylhomoserine lyase (H2S), EC 2.5.1.48
   Hydrogen sulfide + O-Succinyl-L-homoserine => H+ + L-Homocysteine + Succinate  (cytosol)
   Genes: WP_090480224.1

18. O succinylhomoserine lyase  elimination   reversible, EC 4.2.99.9
   H2O + O-Succinyl-L-homoserine => 2-Oxobutanoate + H+ + Ammonium + Succinate  (cytosol)
   Genes: WP_090480224.1

Genes: WP_090474302.1, WP_090480224.1, WP_090474458.1, WP_090474430.1, WP_090474526.1, WP_090476213.1, WP_090474457.1, WP_090476785.1, WP_090475432.1, WP_090480236.1, WP_090477311.1